Sulfate assimilation in Adineta steineri

Class: Sulfur metabolism. Proteins placed by automatic annotation (unreviewed entries).

Member: sulfate adenylyltransferase (EC 2.7.7.4). Genes: QVE165_LOCUS6169 (A0A813VIZ1), QVE165_LOCUS11157 (A0A813X4G0)
  sulfate + ATP + H(+) = adenosine 5'-phosphosulfate + diphosphate [RHEA:18133]
